EMBL GEMs Pseudomonas saudiphocaensis 20 BN: Anaplerotic Reactions
Organism: Pseudomonas saudiphocaensis 20 BN
6 reactions and 7 genes.
The model file names no subsystems; reactions are grouped by the subsystem or pathway that their identifiers have in BiGG, VMH, KEGG or MetaCyc, so a group may be only a fragment of its pathway.

1. Isocitrate lyase (ICL), EC 4.1.3.1
   Isocitrate → Glyoxylate + Succinate  (cytosol)
   Genes: WP_037021970.1

2. Malate synthase (MALS), EC 2.3.3.9
   Acetyl-CoA + Glyoxylate + H2O → CoA + H+ + L-Malate  (cytosol)
   Genes: WP_037024020.1 or WP_037024574.1

3. Malic enzyme (NAD) (ME1), EC 1.1.1.39
   L-Malate + NAD+ → CO2 + NADH + Pyruvate  (cytosol)
   Genes: WP_037025460.1

4. Inorganic diphosphatase (PPA), EC 3.6.1.1
   H2O + Diphosphate → H+ + 2 Phosphate  (cytosol)
   Genes: WP_003290517.1

5. Phosphoenolpyruvate carboxylase (PPC), EC 4.1.1.31
   CO2 + H2O + Phosphoenolpyruvate → H+ + Oxaloacetate + Phosphate  (cytosol)
   Genes: WP_037022477.1

6. Phosphoenolpyruvate carboxykinase (PPCK), EC 4.1.1.49
   ATP + Oxaloacetate → ADP + CO2 + Phosphoenolpyruvate  (cytosol)
   Genes: WP_037024314.1

Genes: WP_037021970.1, WP_037024020.1, WP_037024574.1, WP_037025460.1, WP_003290517.1, WP_037022477.1, WP_037024314.1